Organism: Manihot esculenta
Source: MapMan bin assignment (MapMan store resource 540)

Genes assigned to this bin (1):
- LOC110625361 (ATP synthase subunit O, mitochondrial)

MapMan bin: Cellular respiration > oxidative phosphorylation > ATP synthase complex > peripheral MF1 subcomplex > subunit delta/OSCP
Identifier: 2.4.6.2.4
Parent bin: Cellular respiration > oxidative phosphorylation > ATP synthase complex > peripheral MF1 subcomplex
